# DNA replication - Vibrio vulnificus 93U204
KEGG pathway vvl03030
Organism: Vibrio vulnificus 93U204 (Prokaryotes > Bacteria > other Gammaproteobacteria > Vibrio)
Projected from a reference pathway through KEGG orthologs, so not all of it need apply to this organism.
Class: Genetic Information Processing > Replication and repair

A complex network of interacting proteins and enzymes is required for DNA replication. Generally, DNA replication follows a multistep enzymatic pathway. At the DNA replication fork, a DNA helicase (DnaB or MCM complex) precedes the DNA synthetic machinery and unwinds the duplex parental DNA in cooperation with the SSB or RPA. On the leading strand, replication occurs continuously in a 5 to 3 direction, whereas on the lagging strand, DNA replication occurs discontinuously by synthesis and joining of short Okazaki fragments. In prokaryotes, the leading strand replication apparatus consists of a DNA polymerase (pol III core), a sliding clamp (beta), and a clamp loader (gamma delta complex). The DNA primase (DnaG) is needed to form RNA primers. Normally, during replication of the lagging-strand DNA template, an RNA primer is removed either by an RNase H or by the 5 to 3 exonuclease activity of DNA pol I, and the DNA ligase joins the Okazaki fragments. In eukaryotes, three DNA polymerases (alpha, delta, and epsilon) have been identified. DNA primase forms a permanent complex with DNA polymerase alpha. PCNA and RFC function as a clamp and a clamp loader. FEN 1 and RNase H1 remove the RNA from the Okazaki fragments and DNA ligase I joins the DNA.

## Genes
* dnaQ (VV93_v1c18660): DNA polymerase III subunit epsilon [K02342; EC 2.7.7.7]
* dnaQ (VV93_v1c22500): DNA polymerase III subunit epsilon [K02342; EC 2.7.7.7]
* dnaQ (VV93_v1c28500): DNA polymerase III subunit epsilon [K02342; EC 2.7.7.7]
* VV93_v1c37910: DNA polymerase III subunit epsilon [K02342; EC 2.7.7.7]
* VV93_v1c43110: DNA polymerase III subunit epsilon [K02342; EC 2.7.7.7]
* polC (VV93_v1c43980): DNA polymerase III subunit alpha [K02342; EC 2.7.7.7]
* dnaE (VV93_v1c22610): DNA polymerase III subunit alpha [K02337; EC 2.7.7.7]
* dnaX (VV93_v1c21180): DNA polymerase III subunits gamma and tau [K02343; EC 2.7.7.7]
* holB (VV93_v1c11980): DNA polymerase III subunit delta' [K02341; EC 2.7.7.7]
* holA (VV93_v1c08460): DNA polymerase III subunit delta [K02340; EC 2.7.7.7]
* VV93_v1c24080: DNA polymerase III subunit psi [K02344; EC 2.7.7.7]
* holC (VV93_v1c26330): DNA polymerase III subunit chi [K02339; EC 2.7.7.7]
* dnaN (VV93_v1c00020): DNA polymerase III subunit beta [K02338; EC 2.7.7.7]
* VV93_v1c27080: replicative DNA helicase [K02314; EC 5.6.2.3]
* dnaG (VV93_v1c05040): DNA primase [K02316; EC 2.7.7.101]
* VV93_v1c26750: single-stranded DNA-binding protein [K03111]
* VV93_v1c07450: ribonuclease H [K03469; EC 3.1.26.4]
* VV93_v1c19620: ribonuclease H [K03469; EC 3.1.26.4]
* rnhA (VV93_v1c22510): ribonuclease H [K03469; EC 3.1.26.4]
* rnhB (VV93_v1c22620): ribonuclease HII [K03470; EC 3.1.26.4]
* VV93_v1c01730: DNA polymerase I [K02335; EC 2.7.7.7]
* ligA (VV93_v1c09080): NAD-dependent DNA ligase LigA [K01972; EC 6.5.1.2]
